EMBL GEMs Kordiimonas lacus S3 22: Fatty acid activation
Organism: Kordiimonas lacus S3 22
4 reactions and 5 genes.
The model file names no subsystems; reactions are grouped by the subsystem or pathway that their identifiers have in BiGG, VMH, KEGG or MetaCyc, so a group may be only a fragment of its pathway.

1. Fatty acid  CoA ligase  hexadecanoate (FACOAL160), EC 6.2.1.3
   ATP + CoA + Hexadecanoate (n-C16:0) → AMP + Palmitoyl-CoA (n-C16:0CoA) + Diphosphate  (cytosol)
   Genes: WP_068305468.1 or WP_068306688.1 or WP_068306781.1 or WP_068308918.1 or WP_068309299.1

2. Fatty acid  CoA ligase  hexadecenoate (FACOAL161)
   ATP + CoA + Hexadecenoate (n-C16:1) → AMP + Hexadecenoyl-CoA (n-C16:1CoA) + Diphosphate  (cytosol)
   Genes: WP_068306688.1 or WP_068306781.1 or WP_068309299.1

3. Fatty acid  CoA ligase  octadecenoate (FACOAL181)
   ATP + CoA + Octadecenoate (n-C18:1) → AMP + Octadecenoyl-CoA (n-C18:1CoA) + Diphosphate  (cytosol)
   Genes: WP_068306688.1 or WP_068306781.1 or WP_068309299.1

4. Fatty-acid--CoA ligase (octanoate) (FACOAL80), EC 6.2.1.3
   ATP + CoA + Octanoate (n-C8:0) → AMP + Octanoyl-CoA (n-C8:0CoA) + Diphosphate  (cytosol)
   Genes: WP_068305468.1

Genes: WP_068305468.1, WP_068306688.1, WP_068306781.1, WP_068308918.1, WP_068309299.1